Monoterpene biosynthesis

Organism: Fraxinus excelsior (European ash)
Source: Plant Reactome R-FEX-1119274; GO: monoterpene biosynthetic process (GO:0043693)

Inferred computationally, by protein orthology, from the curated rice pathway; names of forms and residue numbers follow that pathway's proteins.

Parent pathway: Secondary metabolism

Steps:

Step 1. (-)-(4S)-limonene synthase (plastid)
GPP => (-)-limonene + PPi
Takes place in: plastid stroma
Catalysed by: Homologues of exostosin family protein (LOC_OS01G01780.1), (4S)-limonene synthase activity (EC 4.2.3.16)
Where:
  GPP = geranyl diphosphate
  (-)-limonene = (4S)-limonene
  Homologues of exostosin family protein (LOC_OS01G01780.1) = any of FRAEX38873_v2_000039220, FRAEX38873_v2_000295270

Genes (2): FRAEX38873_v2_000039220, FRAEX38873_v2_000295270